Fluorobenzoate degradation - Nostoc edaphicum
KEGG pathway ned00364
Organism: Nostoc edaphicum (Prokaryotes > Bacteria > Cyanobacteriota > Nostoc)
The steps and any description are KEGG's general ones. This genome's genes are matched to them by orthology.
Class: Metabolism > Xenobiotics biodegradation and metabolism

Reactions
* 5-Fluoromuconolactone => 2-Maleylacetate. 5-Fluoromuconolactone + H2O <=> 2-Maleylacetate + Hydrofluoric acid (R08120, EC 3.1.1.45). Catalysed by carboxymethylenebutenolidase: HUN01_02015, HUN01_02880, HUN01_21465, HUN01_23085, HUN01_23485, HUN01_34420.
* 4-Fluoromuconolactone => 2-Maleylacetate. 4-Fluoromuconolactone + H2O <=> 2-Maleylacetate + Hydrofluoric acid (R08121, EC 3.1.1.45). Catalysed by carboxymethylenebutenolidase: HUN01_02015, HUN01_02880, HUN01_21465, HUN01_23085, HUN01_23485, HUN01_34420.
